Organism: Akanthomyces lecanii RCEF 1005. Proteins placed by automatic annotation (unreviewed entries).

Sub-pathway: L-kynurenine from L-tryptophan
Step 2 of 2: arylformamidase (EC 3.5.1.9). Genes: LEL_04383 (A0A168HBM5)
  N-formyl-L-kynurenine + H2O = L-kynurenine + formate + H(+) [RHEA:13009]

Pathway: L-tryptophan degradation via kynurenine pathway (amino-acid degradation) in Akanthomyces lecanii RCEF 1005.
